# Cell cycle organisation > organelle division > plastid division > peptidoglycan system > UDP-N-acetylmuramic acid pentapeptide formation > enzyme MurF

Organism: Acer truncatum
Source: MapMan bin assignment (PLAZA 5.0)

Genes assigned to this bin (1):
- Atru.chr11.1247

Identifier: 13.6.1.8.2.4
Parent bin: Cell cycle organisation > organelle division > plastid division > peptidoglycan system > UDP-N-acetylmuramic acid pentapeptide formation
